Sulfur metabolism in Bacteroides xylanisolvens ERR1022297
Subsystem of AGORA2 Bacteroides xylanisolvens ERR1022297, a genome-scale metabolic model of Bacteroides xylanisolvens ERR1022297, version 2.01. It holds 3 reactions and 5 genes.

- ATP + GTP + Water + sulfate -> 5-adenylyl sulfate(2-) + GDP + hydrogenphosphate + Diphosphate in the cytosol. Sulfate adenyltransferase (EC 2.7.7.4), encoded by ERR1022297.contigs.RAST.CDS.5142 and ERR1022297.contigs.RAST.CDS.5141. MetaNetX MNXR69878.
- Water + Phosphoadenosine phosphosulfate + Reduced thioredoxin -> AMP + 2 proton + hydrogenphosphate + Sulfite + Oxidized thioredoxin in the cytosol. AMP,sulfite:thioredoxin-disulfide oxidoreductase(adenosine-5-phosphosulfate-forming) (EC 1.8.4.10), encoded by unknown gene and ERR1022297.contigs.RAST.CDS.2902. MetaNetX MNXR81713.
- proton + Nicotinamide adenine dinucleotide phosphate - reduced + Oxidized thioredoxin <-> Nicotinamide adenine dinucleotide phosphate + Reduced thioredoxin in the cytosol. Thioredoxin reductase (EC 1.8.1.9), encoded by ERR1022297.contigs.RAST.CDS.7155 or ERR1022297.contigs.RAST.CDS.6432. MetaNetX MNXR84310.